# Protein modification > phosphorylation > protein aspartate phosphatase superfamily > FCP phosphatase families > subcluster B phosphatase

Organism: Digitaria exilis
Source: MapMan bin assignment (PLAZA 5.0)

Genes assigned to this bin (4):
- Dexi5A01G0022500
- Dexi5B01G0021180
- Dexi5B01G0022740
- DexiUA01G0006230

Identifier: 18.4.26.1.1
Parent bin: Protein modification > phosphorylation > protein aspartate phosphatase superfamily > FCP phosphatase families
